XMP biosynthesis via de novo pathway in Tenuifilum thalassicum

Class: Purine metabolism. Proteins placed by automatic annotation (unreviewed entries).

Sub-pathway: XMP from IMP
Step 1 of 1: IMP dehydrogenase (EC 1.1.1.205). Genes: guaB (FHG85_03865, A0A7D3XLI2)
  IMP + NAD(+) + H2O = XMP + NADH + H(+) [RHEA:11708]
